Riboflavin biosynthesis in Deinococcus cellulosilyticus NBRC 106333 = KACC 11606

Class: Cofactor biosynthesis. Proteins placed by automatic annotation (unreviewed entries).

Sub-pathway: 2-hydroxy-3-oxobutyl phosphate from D-ribulose 5-phosphate
Step 1 of 1: 3,4-dihydroxy-2-butanone-4-phosphate synthase (EC 4.1.99.12); GTP cyclohydrolase II (EC 3.5.4.25). Genes: ribBA (DC3_05650, A0A511MWJ3)
  D-ribulose 5-phosphate = (2S)-2-hydroxy-3-oxobutyl phosphate + formate + H(+) [RHEA:18457]
  GTP + 4 H2O = 2,5-diamino-6-hydroxy-4-(5-phosphoribosylamino)-pyrimidine + formate + 2 phosphate + 3 H(+) [RHEA:23704]

Sub-pathway: 5-amino-6-(D-ribitylamino)uracil from GTP
Step 2 of 4: diaminohydroxyphosphoribosylaminopyrimidine deaminase (EC 3.5.4.26); 5-amino-6-(5-phosphoribosylamino)uracil reductase (EC 1.1.1.193). Genes: DC3_05630 (A0A511MXD1)
  2,5-diamino-6-hydroxy-4-(5-phosphoribosylamino)-pyrimidine + H2O + H(+) = 5-amino-6-(5-phospho-D-ribosylamino)uracil + NH4(+) [RHEA:21868]
  5-amino-6-(5-phospho-D-ribitylamino)uracil + NADP(+) = 5-amino-6-(5-phospho-D-ribosylamino)uracil + NADPH + H(+) [RHEA:17845]

Sub-pathway: riboflavin from 2-hydroxy-3-oxobutyl phosphate and 5-amino-6-(D-ribitylamino)uracil
Step 1 of 2: 6,7-dimethyl-8-ribityllumazine synthase (EC 2.5.1.78). Genes: ribH (DC3_05690, A0A511MWI0)
  (2S)-2-hydroxy-3-oxobutyl phosphate + 5-amino-6-(D-ribitylamino)uracil = 6,7-dimethyl-8-(1-D-ribityl)lumazine + phosphate + 2 H2O + H(+) [RHEA:26152]
